Pathway: Tryptophan metabolism - Brucella sp. 2002734562
KEGG pathway bru00380
Organism: Brucella sp. 2002734562 (Prokaryotes > Bacteria > Alphaproteobacteria > Brucella)
Genes are placed on KEGG's reference pathway by orthology. The organism may not use every step.
Class: Metabolism > Amino acid metabolism

Reactions:
* 3-Hydroxyanthranilate => Cinnavalininate. 2 3-Hydroxyanthranilate + 4 Oxygen <=> Cinnavalininate + 2 Superoxide + 2 Hydrogen peroxide + 2 H+ (R02670, EC 1.11.1.6). Catalysed by catalase: BFS01_14380.
* Indole-3-acetaldehyde => Indole-3-acetate. Indole-3-acetaldehyde + NAD+ + H2O <=> Indole-3-acetate + NADH + H+ (R02678, EC 1.2.1.3). Catalysed by aldehyde dehydrogenase (NAD+): BFS01_13075, BFS01_14965.
* (Indol-3-yl)acetamide => Indole-3-acetate. (Indol-3-yl)acetamide + H2O <=> Indole-3-acetate + Ammonia (R03096, EC 3.5.1.4). Catalysed by amidase: BFS01_10865, BFS01_15385.
* 2-Oxoadipate => Glutaryl-CoA. 2-Oxoadipate + CoA + NAD+ <=> Glutaryl-CoA + CO2 + NADH + H+ (R01933, EC 1.2.1.-). Catalysed by dihydrolipoyl dehydrogenase: BFS01_05475, BFS01_09150, BFS01_13760; 2-oxoglutarate dehydrogenase E2 component (dihydrolipoamide succinyltransferase): BFS01_09170.
* Glutaryl-CoA => Crotonoyl-CoA. Glutaryl-CoA + Electron-transferring flavoprotein <=> Crotonoyl-CoA + Reduced electron-transferring flavoprotein + CO2 (R02488, EC 1.3.8.6). Catalysed by glutaryl-CoA dehydrogenase: BFS01_05285.
* Crotonoyl-CoA => (S)-3-Hydroxybutanoyl-CoA. (S)-3-Hydroxybutanoyl-CoA <=> Crotonoyl-CoA + H2O (R03026, EC 4.2.1.17). Catalysed by enoyl-CoA hydratase: BFS01_10410, BFS01_15305; 3-hydroxyacyl-CoA dehydrogenase / enoyl-CoA hydratase / 3-hydroxybutyryl-CoA epimerase: BFS01_12515.
* (S)-3-Hydroxybutanoyl-CoA => Acetoacetyl-CoA. (S)-3-Hydroxybutanoyl-CoA + NAD+ <=> Acetoacetyl-CoA + NADH + H+ (R01975, EC 1.1.1.35). Catalysed by 3-hydroxyacyl-CoA dehydrogenase / enoyl-CoA hydratase / 3-hydroxybutyryl-CoA epimerase: BFS01_12515.
* Acetoacetyl-CoA => Acetyl-CoA. 2 Acetyl-CoA <=> CoA + Acetoacetyl-CoA (R00238, EC 2.3.1.9). Catalysed by acetyl-CoA C-acetyltransferase: BFS01_08475, BFS01_12510, BFS01_14120.
* 5-Hydroxyindoleacetaldehyde => 5-Hydroxyindoleacetate. 5-Hydroxyindoleacetaldehyde + NAD+ + H2O <=> 5-Hydroxyindoleacetate + H+ + NADH (R04903, EC 1.2.1.3). Catalysed by aldehyde dehydrogenase (NAD+): BFS01_13075, BFS01_14965.
